Lactiplantibacillus pentosus IG1

Carbohydrate-active enzymes of this genome, by CAZy family (locus or protein name [GenBank protein]).
Taxonomy ID: 1042160
Lineage: cellular organisms; Bacteria; Bacillati; Bacillota; Bacilli; Lactobacillales; Lactobacillaceae; Lactiplantibacillus; Lactiplantibacillus pentosus
Glycoside Hydrolases (GH) in 47 proteins; GlycosylTransferases (GT) in 37 proteins; Carbohydrate Esterases (CE) in 1 proteins; Carbohydrate-Binding Modules (CBM) in 9 proteins

GH1
  LPENT_02529 [CCC17833.1]
  LPENT_02531 [CCC17835.1]
  LPENT_02334 [CCC17638.1]
  LPENT_00991 [CCC16295.1]
  LPENT_02087 [CCC17391.1]
GH2
  LPENT_01955 [CCC17259.1]
GH13
  LPENT_01532 [CCC16836.1]
  LPENT_01809 [CCC17113.1]
  LPENT_01591 [CCC16895.1]
  LPENT_01596 [CCC16900.1]
  LPENT_01614 [CCC16918.1]
  LPENT_01613 [CCC16917.1]
GH20
  LPENT_01805 [CCC17109.1]
GH23
  LPENT_00593 (fragment) [CCC15897.1]
GH25
  LPENT_00785 [CCC16089.1]
  LPENT_00240 [CCC15544.1]
  LPENT_02276 [CCC17580.1]
  LPENT_02502 [CCC17806.1]
GH25+CBM50
  LPENT_01227 [CCC16531.1]
  LPENT_03255 [CCC18559.1]
  LPENT_00586 [CCC15890.1]
GH31
  LPENT_01789 [CCC17093.1]
  LPENT_01906 [CCC17210.1]
GH32
  LPENT_01599 [CCC16903.1]
GH36
  LPENT_01953 [CCC17257.1]
GH38
  LPENT_01925 [CCC17229.1]
  LPENT_01818 [CCC17122.1]
GH42
  LPENT_01968 [CCC17272.1]
GH65
  LPENT_01745 [CCC17049.1]
  LPENT_01605 [CCC16909.1]
  LPENT_00276 [CCC15580.1]
GH73
  LPENT_00804 [CCC16108.1]
  LPENT_02641 [CCC17945.1]
GH78
  LPENT_01912 [CCC17216.1]
  LPENT_00969 [CCC16273.1]
GH85+CBM32
  LPENT_01604 [CCC16908.1]
GH92
  LPENT_01815 [CCC17119.1]
GH125
  LPENT_01817 [CCC17121.1]
GH170
  LPENT_01933 [CCC17237.1]
  LPENT_02541 [CCC17845.1]
  LPENT_01543 [CCC16847.1]
GHnc
  LPENT_01485 [CCC16789.1]
  LPENT_03258 [CCC18562.1]
  LPENT_01234 [CCC16538.1]
GT1
  LPENT_00760 + LPENT_00759 [CCC16063.1]
GT2
  LPENT_00452 [CCC15756.1]
  LPENT_00736 [CCC16040.1]
  LPENT_00539 [CCC15843.1]
  LPENT_03027 [CCC18331.1]
  LPENT_02990 [CCC18294.1]
  LPENT_02972 [CCC18276.1]
  LPENT_00737 [CCC16041.1]
  LPENT_00156 [CCC15460.1]
  LPENT_00744 [CCC16048.1]
  LPENT_02175 [CCC17479.1]
  LPENT_00157 [CCC15461.1]
  LPENT_00242 (fragment) [CCC15546.1]
  LPENT_00756 [CCC16060.1]
  LPENT_02525 [CCC17829.1]
  LPENT_02779 (fragment) [CCC18083.1]
GT4
  LPENT_00663 [CCC15967.1]
  LPENT_02993 [CCC18297.1]
  LPENT_00689 [CCC15993.1]
  LPENT_00690 [CCC15994.1]
  LPENT_02776 [CCC18080.1]
  LPENT_02479 [CCC17783.1]
  LPENT_02480 [CCC17784.1]
  LPENT_00662 [CCC15966.1]
  LPENT_00671 [CCC15975.1]
  LPENT_00757 [CCC16061.1]
  LPENT_00742 [CCC16046.1]
GT5
  LPENT_01750 [CCC17054.1]
GT26
  LPENT_01272 [CCC16576.1]
GT28
  LPENT_03074 [CCC18378.1]
GT35
  LPENT_01749 [CCC17053.1]
GT51
  LPENT_00554 [CCC15858.1]
  LPENT_00250 [CCC15554.1]
GT111
  LPENT_00729 [CCC16033.1]
GT119
  LPENT_03025 [CCC18329.1]
  LPENT_03219 [CCC18523.1]
GT125
  LPENT_00732 [CCC16036.1]
CE9
  LPENT_01274 [CCC16578.1]
CBM34+GH13
  LPENT_02550 [CCC17854.1]
CBM48+GH13
  LPENT_01753 [CCC17057.1]
CBM50
  LPENT_00120 [CCC15425.1]
  LPENT_01483 [CCC16787.1]
CBM50+GHnc
  LPENT_02331 [CCC17635.1]